Selective autophagy

Organism: Gallus gallus
Source: Reactome R-GGA-9663891; GO: macroautophagy (GO:0016236)

Inferred computationally, by protein orthology, from the curated human pathway; names of forms and residue numbers follow that pathway's proteins.

PMID: 28399394

Part of: Macroautophagy
Child pathways:
- Pexophagy
- Mitophagy
- Aggrephagy

Participating genes (sub-pathways included) (43): ARL13B, ATG12, ATG9A, ATM, CETN2, CFTR, DYL2, DYNC1H1, DYNC1I1, DYNC1I2, DYNC1LI1, DYNC1LI2, DYNLL2, FUNDC1, IFT88, MAP1LC3A, MFN1, MFN2, MTERF3, NBR1, OPTN, PARK7, PCNT, PEX5, PGAM5, PINK1, RCJMB04_32k8, RPS27A, SQSTM1, SRC, TBK1, TOMM20, TOMM22, TOMM5, TOMM6, TOMM7, TOMM70, UBA52, ULK1, USP30, VDAC1, VDAC2, VDAC3